Organism: Trifolium pratense
Source: MapMan bin assignment (PLAZA 5.0)

Genes assigned to this bin (2):
- TPR.G20080
- TPR.G26541

MapMan bin: Amino acid metabolism > degradation > aromatic amino acid > aromatic amino acid decarboxylase
Identifier: 4.2.8.3
Parent bin: Amino acid metabolism > degradation > aromatic amino acid
